A KEGG organism pathway
Organism: Qipengyuania soli (Prokaryotes > Bacteria > Alphaproteobacteria > Qipengyuania)
The steps and any description are KEGG's general ones. This genome's genes are matched to them by orthology.

Reactions:
  di-trans,poly-cis-Undecaprenyl diphosphate => di-trans,poly-cis-Undecaprenyl phosphate. di-trans,poly-cis-Undecaprenyl diphosphate + H2O <=> di-trans,poly-cis-Undecaprenyl phosphate + Orthophosphate (R05627, EC 3.6.1.27). Catalysed by undecaprenyl-diphosphatase: IRL76_13655.
  N-Acetyl-alpha-D-glucosaminyl-diphospho-ditrans,octacis-undecaprenol + UDP-N-acetyl-D-mannosamine => N-Acetyl-beta-D-mannosaminyl-(1->4)-N-acetyl-alpha-D-glucosaminyl-diphospho-ditrans,octacis-undecaprenol. UDP-N-acetyl-D-mannosamine + N-Acetyl-alpha-D-glucosaminyl-diphospho-ditrans,octacis-undecaprenol <=> N-Acetyl-beta-D-mannosaminyl-(1->4)-N-acetyl-alpha-D-glucosaminyl-diphospho-ditrans,octacis-undecaprenol + UDP (R06129, EC 2.4.1.187). Catalysed by N-acetylglucosaminyldiphosphoundecaprenol N-acetyl-beta-D-mannosaminyltransferase: IRL76_07240.

The pathway described above: Teichoic acid biosynthesis - Qipengyuania soli
KEGG pathway qso00552
Class: Metabolism > Glycan biosynthesis and metabolism
